Organism: Limnospira indica PCC 8005, genome GCF_000973065.1 (Cyanobacteriota); 5 of 6 orthologous groups of one pathway present.

- GdhA, Glutamate dehydrogenase (COG0334; EC 1.4.1.2;EC 1.4.1.4): XZ46_RS03630 (WP_006621512.1, 428 aa)
- GlnA, Glutamine synthetase (COG0174; EC 6.3.1.2): XZ46_RS09245 (WP_008049933.1, 473 aa)
- GltB1, Glutamate synthase domain 1 (COG0067; EC 1.4.1.13): XZ46_RS20745 (WP_008053551.1, 1567 aa)
- GltB2, Glutamate synthase domain 2 (COG0069; EC 1.4.1.13): XZ46_RS20745 (WP_008053551.1, 1567 aa)
- GltB3, Glutamate synthase domain 3 (COG0070; EC 1.4.1.13): XZ46_RS20745 (WP_008053551.1, 1567 aa)
Not found in this genome: GltD (COG0493)

Pathway or system: Glutamine biosynthesis.
